glycerol-3-phosphate shuttle

Organism: Zea mays P39
Source: MaizeGDB_E2P2_P39 E2P2 pathway table (computationally predicted pathway/genome database)

Reactions in order:
1. glycerone phosphate + NADH + H+ => sn-glycerol 3-phosphate + NAD+ (EC 1.1.1.8; 1.1.1.8-RXN)
   enzyme: glycerol-3-phosphate dehydrogenase (NAD(+)), encoded by Zm00040ab149740, Zm00040ab151550, Zm00040ab322810, Zm00040ab375550, Zm00040ab393000
   follows step 2
2. an electron-transfer quinone + sn-glycerol 3-phosphate [in] => an electron-transfer quinol + glycerone phosphate [in] (EC 1.1.5.3; RXN-15745; location: inner membrane (sensu Gram-negative Bacteria))
   enzyme: glycerol-3-phosphate dehydrogenase, encoded by Zm00040ab446540

Genes (6): Zm00040ab149740, Zm00040ab151550, Zm00040ab322810, Zm00040ab375550, Zm00040ab393000, Zm00040ab446540

Identifier: PWY-6118
Synonyms: G3P shuttle; glycerol-3-P shuttle
Pathway class: Other
Linked pathways: glycerone phosphate -> glycolysis I (from glucose 6-phosphate)
Evidence in the reference record: computational, experimental
References: PMID 2719977

Summary (from the reference record of this pathway):
The rates of oxidation and reduction of NAD and NADH must be balanced for the continuation of both catabolism and anabolism. NADH, produced in the cytosol during glycolysis, need to be oxidized to NAD+. The net NADH oxidation process in the cell occurs primarily via mitochondrial respiration. However, NADH cannot traverse the inner mitochondrial membrane [PMID 16661409]. Therefore, cytosolic reducing equivalents must be transferred to the mitochondria through metabolite shuttles that operate between the two compartments. One such shuttle is the glycerol-3-phosphate shuttle (G3P shuttle). This shuttle involves the combined actions of a cytoplasmic glycerol-3-phosphate dehydrogenase (NAD+) (EC 1.1.1.8) and a FAD-dependent mitochondrial glycerol-3-phosphate dehydrogenase (EC 1.1.5.3). The cytosolic enzyme consumes NADH during the conversion of dihydroxyacetone phosphate to sn-glycerol-3-phosphate, which can pass through the permeable mitochondrial outer membrane. sn-glycerol-3-phosphate is then reoxidized to dihydroxyacetone phosphate at the outer surface of the inner mitochondrial membrane by the mitochondrial FAD-dependent enzyme, which donates the electrons to the mitochondrial quinone pool. The dihydroxyacetone phosphate is subsequently channeled back to the cytosol. The shuttle operates in yeast, animals and plants [PMID 16415206].
